# Protein translocation > chloroplast > inner envelope TIC translocation system > TIC-20 complex > component Tic20-I/IV

Organism: Eragrostis curvula
Source: MapMan bin assignment (PLAZA 5.0)

Genes assigned to this bin (3):
- EJB05_11743
- EJB05_20787
- EJB05_20815

Identifier: 23.1.3.1.1
Parent bin: Protein translocation > chloroplast > inner envelope TIC translocation system > TIC-20 complex
